Carbohydrate-active enzymes of one genome, by CAZy family (locus or protein name [GenBank protein]).
Glycoside Hydrolases (GH) in 29 proteins; GlycosylTransferases (GT) in 26 proteins; Carbohydrate Esterases (CE) in 1 proteins; Carbohydrate-Binding Modules (CBM) in 4 proteins

GH1 (3): LMES_0851 [AHF19067.1]; LMES_0820 [AHF19036.1]; LMES_0866 [AHF19082.1]
GH2 (1): LMES_1098 [AHF19314.1]
GH3 (1): LMES_0795 [AHF19011.1]
GH5 (1): LMES_0770 (fragment) [AHF18986.1]
GH8 (1): LMES_1342 [AHF19558.1]
GH13 (6): LMES_0441 [AHF18657.1]; LMES_0817 [AHF19033.1]; LMES_0751 [AHF18967.1]; LMES_0323 [AHF18539.1]; LMES_0815 [AHF19031.1]; LMES_0827 [AHF19043.1]
GH25 (3): LMES_1410 [AHF19626.1]; LMES_0454 [AHF18670.1]; LMES_1191 [AHF19407.1]
GH32 (2): LMES_0233 [AHF18449.1]; LMES_0638 [AHF18854.1]
GH36 (1): LMES_0802 [AHF19018.1]
GH42 (1): LMES_0768 [AHF18984.1]
GH43+CBM91 (1): LMES_0771 [AHF18987.1]
GH65 (1): LMES_0812 [AHF19028.1]
GH70 (4): LMES_1515 [AHF19730.1]; LMES_1188 [AHF19404.1]; LMES_1520 [AHF19735.1]; LMES_1189 [AHF19405.1]
GH73 (2): LMES_0493 [AHF18709.1]; LMES_0403 [AHF18619.1]
GHnc (1): LMES_1419 [AHF19635.1]
GT2 (10): LMES_0080 [AHF18296.1]; LMES_1202 [AHF19418.1]; LMES_1173 [AHF19389.1]; LMES_0830 [AHF19046.1]; LMES_0898 [AHF19114.1]; LMES_1177 [AHF19393.1]; LMES_1341 [AHF19557.1]; LMES_1205 [AHF19421.1]; LMES_1206 [AHF19422.1]; LMES_1211 [AHF19427.1]
GT4 (8): LMES_0326 [AHF18542.1]; LMES_0327 [AHF18543.1]; LMES_0025 [AHF18241.1]; LMES_0011 [AHF18227.1]; LMES_0010 [AHF18226.1]; LMES_1677 [AHF19891.1]; LMES_1204 [AHF19420.1]; LMES_1208 (fragment) [AHF19424.1]
GT8 (1): LMES_0873 [AHF19089.1]
GT28 (1): LMES_1273 [AHF19489.1]
GT51 (2): LMES_0579 [AHF18795.1]; LMES_1022 [AHF19238.1]
GT111 (1): LMES_1179 (fragment) [AHF19395.1]
GT113 (1): LMES_0370 [AHF18586.1]
GT119 (2): LMES_1379 [AHF19595.1]; LMES_0207 [AHF18423.1]
CE9 (1): LMES_0359 [AHF18575.1]
CBM50 (1): LMES_0570 [AHF18786.1]
CBM50+CBM50 (1): LMES_0265 [AHF18481.1]
CBM50+CBM50+CBM50 (1): LMES_0267 [AHF18483.1]

Together, these records describe Leuconostoc mesenteroides KFRI-MG.